Organism: Pyramidobacter piscolens CE91-St28, genome GCF_022846135.1 (Synergistota); 2 of 8 orthologous groups of one pathway present.

- CysH, Phosphoadenylyl sulfate (PAPS) reductase (COG0175; EC 1.8.4.8): MWL86_RS07315 (WP_244388267.1, 242 aa)
  [thioredoxin]-disulfide + sulfite + adenosine 3',5'-bisphosphate + 2 H(+) = [thioredoxin]-dithiol + 3'-phosphoadenylyl sulfate
- CysK, Cysteine synthase (COG0031; EC 2.5.1.47): MWL86_RS02065 (WP_244389040.1, 491 aa)
  O-acetyl-L-serine + hydrogen sulfide = L-cysteine + acetate
Not found in this genome: CysN (COG2895), MET3 (COG2046), CysC (COG0529), CysJ (COG0369), CysI (COG0155), CysE (COG1045)

Pathway or system: Cysteine biosynthesis.
